MapMan bin: Protein biosynthesis > ribosome biogenesis > rRNA biosynthesis > post-transcriptional rRNA modification > methylation > C/D small nucleolar ribonucleoprotein (snoRNP) rRNA methylation complex > auxiliary assembly component NUFIP
Species: Vaccinium macrocarpon
Database: MapMan bin assignment (PLAZA 5.0)
Identifier: 17.1.1.2.1.5.5
Parent bin: Protein biosynthesis > ribosome biogenesis > rRNA biosynthesis > post-transcriptional rRNA modification > methylation > C/D small nucleolar ribonucleoprotein (snoRNP) rRNA methylation complex

Genes assigned to this bin (1):
- vmacro20846
